glucosinolate biosynthesis from tryptophan

Organism: Zea mays CML103
Source: MaizeGDB_E2P2_CML103 E2P2 pathway table (computationally predicted pathway/genome database)

Reactions in order:
1. L-tryptophan + dioxygen + NADPH => N-hydroxy-L-tryptophan + NADP+ + H2O (RXN-12061)
   no enzyme is linked to this step in the database
2. N-hydroxy-L-tryptophan + dioxygen + NADPH + H+ => N,N-dihydroxy-L-tryptophan + NADP+ + H2O (RXN-12062)
   no enzyme is linked to this step in the database
3. H+ + N,N-dihydroxy-L-tryptophan => (E)-indol-3-ylacetaldoxime + CO2 + H2O (RXN-12063; spontaneous)
4. (E)-indol-3-ylacetaldoxime + a reduced [NADPH-hemoprotein reductase] + dioxygen => 1-aci-nitro-2-(1H-indol-3-yl)ethane + an oxidized [NADPH-hemoprotein reductase] + H2O (RXN-11413)
   no enzyme is linked to this step in the database
5. 1-aci-nitro-2-(1H-indol-3-yl)ethane + glutathione => (E)-1-(glutathione-S-yl)-2-(1H-indol-3-yl)-acetohydroximate + H2O (RXN-11421; spontaneous)
6. (E)-1-(glutathione-S-yl)-2-(1H-indol-3-yl)-acetohydroximate + H2O => (E)-1-(glycylcystein-S-yl)-2-(1H-indol-3-yl)-acetohydroximate + L-glutamate (EC 3.4.19; RXN-11429)
   enzyme: enzyme, encoded by Zm00021ab053800, Zm00021ab100100, Zm00021ab209580, Zm00021ab220220
7. (E)-1-(glycylcystein-S-yl)-2-(1H-indol-3-yl)-acetohydroximate + H2O => H+ + (E)-2-(1H-indol-3-yl)-1-thioacetohydroximate + L-seryl-glycine (EC 4.4.1; RXN-11437)
   no enzyme is linked to this step in the database
8. UDP-α-D-glucose + (E)-2-(1H-indol-3-yl)-1-thioacetohydroximate => indolylmethyl-desulfoglucosinolate + UDP (EC 2.4.1.195; RXN-1442)
   no enzyme is linked to this step in the database
9. indolylmethyl-desulfoglucosinolate + 3'-phosphoadenylyl-sulfate => adenosine 3',5'-bisphosphate + H+ + glucobrassicin (EC 2.8.2.24; RXN-1443)
   enzyme: aromatic desulfoglucosinolate sulfotransferase, encoded by Zm00021ab053520
10. glucobrassicin + dioxygen + NADPH + H+ => 4-hydroxyglucobrassicin + NADP+ + H2O (EC 1.14.13; RXN-2162)
   no enzyme is linked to this step in the database
11. S-adenosyl-L-methionine + 4-hydroxyglucobrassicin => 4-methyoxyglucobrassicin + S-adenosyl-L-homocysteine + H+ (EC 2.1.1; RXN-2163)
   no enzyme is linked to this step in the database
12. glucobrassicin + dioxygen + NADPH + H+ => 1-hydroxy-glucobrassicin + NADP+ + H2O (EC 1.14.13; RXN-18166)
   no enzyme is linked to this step in the database
   follows step 9
13. S-adenosyl-L-methionine + 1-hydroxy-glucobrassicin => neoglucobrassicin + S-adenosyl-L-homocysteine + H+ (EC 2.1.1; RXN-2161)
   no enzyme is linked to this step in the database

Genes (5): Zm00021ab053800, Zm00021ab100100, Zm00021ab209580, Zm00021ab220220, Zm00021ab053520

Identifier: PWY-601
Synonyms: indolylmethyl glucosinolate biosynthesis
Pathway class: Glucosinolate Biosynthesis
Evidence in the reference record: experimental
References: PMID 12049923, 12464638, 10681464, 10922360, 12970475, 19483696, 20303821

Summary (from the reference record of this pathway):
Glucosinolates are secondary metabolites in the order of Capparales that includes families such as Brassicaceae. Glucosinolates are stored in the vacuole and come into contact with the enzyme myrosinase upon breakage of the cell. Myrosinase de-glucosylates the glucosinolates which causes them to re-arrange into nitriles, isothiocyanates and thiocyanates. The precise product that is formed depends on the glucosinolate and whether an epithiospecifier protein is present. The breakdown products give the typical sharp taste and odor to many of the members of brassicaceae that are used as spices such as raddish and mustard. Arabidopsis has been shown to accumulate at least 23 different glucosinolates; they accumulate in both seeds and leaves. Glucosinolates are grouped into aliphatic, aromatic, and indolic glucosinolates, depending on whether they are derived from methionine, phenylalanine and tyrosine, or tryptophan. For an excellent review, see [PMID 12049923]. Indolylmethyl glucosinolates are found mainly in leaves. The conversion of aldoxime to thiohydroximate in glucosinolate biosynthesis involves the incorporation of reduced sulfur. Cysteine was previously suggested to be the sulfur-donor. Recent evidence indicates, however, glutathione is more likely to be the sulfur-donating molecule [PMID 19483696].
